Organism: Sphingobacterium olei. Proteins placed by automatic annotation (unreviewed entries).

Sub-pathway: L-cysteine from L-serine
Step 2 of 2: cysteine synthase (EC 2.5.1.47). Genes: cysM (FAZ15_20635, A0A4U0NCP4)
  O-acetyl-L-serine + hydrogen sulfide = L-cysteine + acetate [RHEA:14829]

Pathway: L-cysteine biosynthesis (amino-acid biosynthesis) in Sphingobacterium olei.
